# N-Glycan biosynthesis - Octopus sinensis (East Asian common octopus)
KEGG pathway osn00510
Organism: Octopus sinensis (East Asian common octopus) (Eukaryotes > Animals > other Protostomes > Mollusks)
The steps and any description are KEGG's general ones. This genome's genes are matched to them by orthology.
Class: Metabolism > Glycan biosynthesis and metabolism

N-glycans or asparagine-linked glycans are major constituents of glycoproteins in eukaryotes. N-glycans are covalently attached to asparagine with the consensus sequence of Asn-X-Ser/Thr by an N-glycosidic bond, GlcNAc b1- Asn. Biosynthesis of N-glycans begins on the cytoplasmic face of the ER membrane with the transferase reaction of UDP-GlcNAc and the lipid-like precursor P-Dol (dolichol phosphate) to generate GlcNAc a1- PP-Dol. After sequential addition of monosaccharides by ALG glycosyltransferases, the N-glycan precursor is attached by the OST (oligosaccharyltransferase) complex to the polypeptide chain that is being synthesized and translocated through the ER membrane. The protein-bound N-glycan precursor is subsequently trimmed, extended, and modified in the ER and Golgi by a complex series of reactions catalyzed by membrane-bound glycosidases and glycosyltransferases. N-glycans thus synthesized are classified into three types: high-mannose type, complex type, and hybrid type. Defects in N-glycan biosynthesis lead to a variety of human diseases known as congenital disorders of glycosylation.

N-glycan precursor biosynthesis (module M00055, complete in this genome)
1. Dolichyl phosphate => N-Acetyl-D-glucosaminyldiphosphodolichol. UDP-N-acetyl-alpha-D-glucosamine + Dolichyl phosphate <=> UMP + N-Acetyl-D-glucosaminyldiphosphodolichol (R05969, EC 2.7.8.15). Catalysed by UDP-N-acetylglucosamine--dolichyl-phosphate N-acetylglucosaminephosphotransferase: 115221439.
2. N-Acetyl-D-glucosaminyldiphosphodolichol => N,N'-Chitobiosyldiphosphodolichol. UDP-N-acetyl-D-glucosamine + N-Acetyl-D-glucosaminyldiphosphodolichol <=> UDP + N,N'-Chitobiosyldiphosphodolichol (R05970, EC 2.4.1.141). Catalysed by beta-1,4-N-acetylglucosaminyltransferase: 118767399; beta-1,4-N-acetylglucosaminyltransferase: 115215181.
3. N,N'-Chitobiosyldiphosphodolichol => (GlcNAc)2 (Man)1 (PP-Dol)1. GDP-D-mannose + N,N'-Chitobiosyldiphosphodolichol <=> GDP + G00003 (R05972, EC 2.4.1.142). Catalysed by beta-1,4-mannosyltransferase: 115211047, 115227148.
4. (GlcNAc)2 (Man)1 (PP-Dol)1 => (GlcNAc)2 (Man)2 (PP-Dol)1. GDP-D-mannose + G00003 <=> GDP + G00004 (R05973, EC 2.4.1.132). Catalysed by alpha-1,3/alpha-1,6-mannosyltransferase: 115226563.
5. (GlcNAc)2 (Man)2 (PP-Dol)1 => (GlcNAc)2 (Man)3 (PP-Dol)1. GDP-D-mannose + G00004 <=> GDP + G00005 (R06238, EC 2.4.1.257). Catalysed by alpha-1,3/alpha-1,6-mannosyltransferase: 115226563.
6. (GlcNAc)2 (Man)3 (PP-Dol)1 => (GlcNAc)2 (Man)4 (PP-Dol)1. G00005 + GDP-D-mannose <=> G10526 + GDP (R06127, EC 2.4.1.131). Catalysed by alpha-1,2-mannosyltransferase: 115211783.
7. (GlcNAc)2 (Man)4 (PP-Dol)1 => (GlcNAc)2 (Man)5 (PP-Dol)1. G10526 + GDP-D-mannose <=> G00006 + GDP (R06128, EC 2.4.1.131). Catalysed by alpha-1,2-mannosyltransferase: 115211783.
8. (GlcNAc)2 (Man)5 (PP-Dol)1 => (GlcNAc)2 (Man)6 (PP-Dol)1. Dolichyl phosphate D-mannose + G00006 <=> Dolichyl phosphate + G10595 (R06258, EC 2.4.1.258). Catalysed by alpha-1,3-mannosyltransferase: 115216401.
9. (GlcNAc)2 (Man)6 (PP-Dol)1 => (GlcNAc)2 (Man)7 (PP-Dol)1. Dolichyl phosphate D-mannose + G10595 <=> Dolichyl phosphate + G10596 (R06259, EC 2.4.1.259). Catalysed by alpha-1,2-mannosyltransferase: 115222015.
10. (GlcNAc)2 (Man)7 (PP-Dol)1 => (GlcNAc)2 (Man)8 (PP-Dol)1. Dolichyl phosphate D-mannose + G10596 <=> Dolichyl phosphate + G10597 (R06260, EC 2.4.1.260). Catalysed by alpha-1,6-mannosyltransferase: 115212963.
11. (GlcNAc)2 (Man)8 (PP-Dol)1 => (GlcNAc)2 (Man)9 (PP-Dol)1. Dolichyl phosphate D-mannose + G10597 <=> Dolichyl phosphate + G00007 (R06261, EC 2.4.1.261). Catalysed by alpha-1,2-mannosyltransferase: 115222015.
12. From the substrate of step 1: Dolichyl phosphate => Dolichyl beta-D-glucosyl phosphate. UDP-glucose + Dolichyl phosphate <=> UDP + Dolichyl beta-D-glucosyl phosphate (R01005, EC 2.4.1.117). Catalysed by dolichyl-phosphate beta-glucosyltransferase: 115217456.
13. Dolichyl beta-D-glucosyl phosphate + (GlcNAc)2 (Man)9 (PP-Dol)1 => (Glc)1 (GlcNAc)2 (Man)9 (PP-Dol)1. Dolichyl D-glucosyl phosphate + G00007 <=> Dolichyl phosphate + G10598 (R06262, EC 2.4.1.267). Catalysed by alpha-1,3-glucosyltransferase: 115214276.
14. (Glc)1 (GlcNAc)2 (Man)9 (PP-Dol)1 => (Glc)2 (GlcNAc)2 (Man)9 (PP-Dol)1. Dolichyl D-glucosyl phosphate + G10598 <=> Dolichyl phosphate + G10599 (R06263, EC 2.4.1.265). Catalysed by alpha-1,3-glucosyltransferase: 115218385, 115228239.
15. (Glc)2 (GlcNAc)2 (Man)9 (PP-Dol)1 => (Glc)3 (GlcNAc)2 (Man)9 (PP-Dol)1. Dolichyl D-glucosyl phosphate + G10599 <=> Dolichyl phosphate + G00008 (R06264, EC 2.4.1.256). Catalysed by alpha-1,2-glucosyltransferase: 115211841.

N-glycan precursor trimming (module M00073, complete in this genome)
1. (Glc)3 (GlcNAc)2 (Man)9 (Asn)1 => (Glc)2 (GlcNAc)2 (Man)9 (Asn)1. H2O + G00009 <=> beta-D-Glucose + G00171 (R05979, EC 3.2.1.106). Catalysed by mannosyl-oligosaccharide glucosidase: 115232304, 115232534.
2. (Glc)2 (GlcNAc)2 (Man)9 (Asn)1 => (Glc)1 (GlcNAc)2 (Man)9 (Asn)1. H2O + G00171 <=> D-Glucose + G00010 (R05980, EC 3.2.1.207). Catalysed by mannosyl-oligosaccharide alpha-1,3-glucosidase: 115212943.
3. (Glc)1 (GlcNAc)2 (Man)9 (Asn)1 => (GlcNAc)2 (Man)9 (Asn)1. H2O + G00010 <=> D-Glucose + G00011 (R05981, EC 3.2.1.207). Catalysed by mannosyl-oligosaccharide alpha-1,3-glucosidase: 115212943.
4. (GlcNAc)2 (Man)9 (Asn)1 => (GlcNAc)2 (Man)8 (Asn)1. H2O + G00011 <=> D-Mannose + G10694 (R06722, EC 3.2.1.209). Catalysed by endoplasmic reticulum Man9GlcNAc2 1,2-alpha-mannosidase: 115227945.
5. (GlcNAc)2 (Man)8 (Asn)1 => (GlcNAc)2 (Man)5 (Asn)1. G10694 + 3 H2O <=> G00012 + 3 D-Mannose (R12479, EC 3.2.1.113). Catalysed by mannosyl-oligosaccharide alpha-1,2-mannosidase: 115219910.

N-glycan biosynthesis, complex type (module M00075, partly present)
1. (GlcNAc)3 (Man)5 (Asn)1 => (GlcNAc)3 (Man)3 (Asn)1. G00013 + 2 H2O <=> G00014 + 2 alpha-D-Mannose (R05984, EC 3.2.1.114). Catalysed by alpha-mannosidase II: 115231032, 115231539.
2. (GlcNAc)3 (Man)3 (Asn)1 => (GlcNAc)4 (Man)3 (Asn)1. UDP-N-acetyl-D-glucosamine + G00014 <=> UDP + G00015 (R05985, EC 2.4.1.143). Catalysed by alpha-1,6-mannosyl-glycoprotein beta-1,2-N-acetylglucosaminyltransferase: 115223120, 115228604.
3. (GlcNAc)4 (Man)3 (Asn)1 => (GlcNAc)5 (Man)3 (Asn)1. Reaction R05986. No gene is listed for this step.
4. From the product of step 2: (GlcNAc)4 (Man)3 (Asn)1 => (GlcNAc)5 (Man)3 (Asn)1. UDP-N-acetyl-D-glucosamine + G00015 <=> UDP + G00020 (R05987, EC 2.4.1.145). Catalysed by alpha-1,3-mannosylglycoprotein beta-1,4-N-acetylglucosaminyltransferase A/B: 115219729.
5. (GlcNAc)5 (Man)3 (Asn)1 => (GlcNAc)6 (Man)3 (Asn)1. UDP-N-acetyl-D-glucosamine + G00020 <=> UDP + G00021 (R05991, EC 2.4.1.155). Catalysed by alpha-1,3(6)-mannosylglycoprotein beta-1,6-N-acetyl-glucosaminyltransferase: 115223971.
6. (GlcNAc)6 (Man)3 (Asn)1 => (GlcNAc)7 (Man)3 (Asn)1. Reaction R05992. No gene is listed for this step.
7. From the product of step 2: (GlcNAc)4 (Man)3 (Asn)1 => Core fucose. GDP-L-fucose + G00015 <=> GDP + Core fucose (R05988, EC 2.4.1.68). Catalysed by glycoprotein 6-alpha-L-fucosyltransferase: 115224035.
8. Core fucose => (Gal)2 (GlcNAc)4 (LFuc)1 (Man)3 (Asn)1. 2 UDP-D-galactose + Core fucose <=> 2 UDP + G00017 (R05989, EC 2.4.1.38). Catalysed by beta-1,4-galactosyltransferase 3: 115215880.
9. (Gal)2 (GlcNAc)4 (LFuc)1 (Man)3 (Asn)1 => DS 3. Reaction R05990. No gene is listed for this step.

Further reactions
(Glc)3 (GlcNAc)2 (Man)9 (PP-Dol)1 + Protein asparagine => Dolichyl diphosphate + (Glc)3 (GlcNAc)2 (Man)9 (Asn)1. Protein asparagine + G00008 <=> Dolichyl diphosphate + G00009 (R05976, EC 2.4.99.18). Catalysed by dolichyl-diphosphooligosaccharide---protein glycosyltransferase: 115210343, 115210384; dolichyl-diphosphooligosaccharide---protein glycosyltransferase subunit 1 (ribophorin I): 115228873; dolichyl-diphosphooligosaccharide---protein glycosyltransferase subunit 2 (ribophorin II): 115211696; dolichyl-diphosphooligosaccharide---protein glycosyltransferase subunit DAD1/OST2: 115220850; dolichyl-diphosphooligosaccharide---protein glycosyltransferase subunit DDOST/WBP1: 115222605; dolichyl-diphosphooligosaccharide---protein glycosyltransferase subunit MAGT1/TUSC3: 115218365; oligosaccharyltransferase complex subunit OSTC: 115223234; transmembrane protein 258: 115223271; dolichyl-diphosphooligosaccharide--protein glycosyltransferase subunit KCP2: 115231515.
Dolichol => Dolichyl phosphate. CTP + Dolichol <=> CDP + Dolichyl phosphate (R01018, EC 2.7.1.108). Catalysed by dolichol kinase: 115223836.
GDP-mannose + Dolichyl phosphate => Dolichyl phosphate D-mannose. GDP-mannose + Dolichyl phosphate <=> GDP + Dolichyl phosphate D-mannose (R01009, EC 2.4.1.83). Catalysed by dolichol-phosphate mannosyltransferase: 115212872; dolichol phosphate-mannose biosynthesis regulatory protein: 115223250; dolichol-phosphate mannosyltransferase subunit 3: 115221731.
(GlcNAc)2 (Man)5 (Asn)1 => (GlcNAc)3 (Man)5 (Asn)1. UDP-N-acetyl-D-glucosamine + G00012 <=> UDP + G00013 (R05983, EC 2.4.1.101). Catalysed by alpha-1,3-mannosyl-glycoprotein beta-1,2-N-acetylglucosaminyltransferase: 115219184.
Dolichyl diphosphate => Dolichyl phosphate. Dolichyl diphosphate + H2O <=> Dolichyl phosphate + Orthophosphate (R01004, EC 3.6.1.43). Catalysed by dolichyldiphosphatase: 115210091.
Polyprenol => Dolichol. Dolichol + NADP+ <=> Polyprenol + NADPH + H+ (R12299, EC 1.3.1.94). Catalysed by 3-oxo-5-alpha-steroid 4-dehydrogenase 3 / polyprenol reductase: 115218440.
ditrans,polycis-Polyprenal => Dolichal. Dolichal + NADP+ <=> ditrans,polycis-Polyprenal + NADPH + H+ (R13444, EC 1.3.1.94). Catalysed by 3-oxo-5-alpha-steroid 4-dehydrogenase 3 / polyprenol reductase: 115218440.

Interactions and regulation (reference wiring, genes placed by orthology)
115227945 [MAN1B] is linked to 115219910 [MAN1A_C] (relation type not given).
115219910 [MAN1A_C] is linked to 115219184 [MGAT1] (relation type not given).

Modules complete in this genome
N-glycan precursor biosynthesis (M00055)
N-glycosylation by oligosaccharyltransferase (M00072)
N-glycan precursor trimming (M00073)
